Heme biosynthesis in Propionimicrobium PCR01-08-3

Genome GCF_030286045.1 (Actinomycetota); 10 of 14 orthologous groups present.

- GlnS, Glutamyl-tRNA synthetase (COG0008; EC 6.1.1.17): QQ658_RS02105 (WP_286026033.1, 487 aa), QQ658_RS07985 (WP_286024348.1, 304 aa), QQ658_RS14420 (WP_286025532.1, 563 aa)
  tRNA(Glu) + L-glutamate + ATP = L-glutamyl-tRNA(Glu) + AMP + diphosphate
- HemA, Glutamyl-tRNA reductase (COG0373; EC 1.2.1.70): QQ658_RS11935 (WP_286025059.1, 409 aa)
  (S)-4-amino-5-oxopentanoate + tRNA(Glu) + NADP(+) = L-glutamyl-tRNA(Glu) + NADPH + H(+)
- HemL, Glutamate-1-semialdehyde aminotransferase (COG0001; EC 5.4.3.8): QQ658_RS11970 (WP_286025066.1, 431 aa)
  (S)-4-amino-5-oxopentanoate = 5-aminolevulinate
- HemB, Delta-aminolevulinic acid dehydratase (porphobilinogen synthase) (COG0113; EC 4.2.1.24): QQ658_RS11965 (WP_286025065.1, 328 aa)
  2 5-aminolevulinate = porphobilinogen + 2 H2O + H(+)
- HemC, Porphobilinogen deaminase (COG0181; EC 2.5.1.61): QQ658_RS11940 (WP_286025060.1, 302 aa)
  4 porphobilinogen + H2O = hydroxymethylbilane + 4 NH4(+)
- HemD, Uroporphyrinogen-III synthase (COG1587; EC 4.2.1.75): QQ658_RS11005 (WP_286024897.1, 537 aa), QQ658_RS11945 (WP_286025061.1, 292 aa)
  hydroxymethylbilane = uroporphyrinogen III + H2O
- HemE, Uroporphyrinogen-III decarboxylase (COG0407; EC 4.1.1.37): QQ658_RS07140 (WP_286026957.1, 312 aa)
  uroporphyrinogen III + 4 H(+) = coproporphyrinogen III + 4 CO2
- HemN, Coproporphyrinogen III oxidase, SAM-dependent (COG0635; EC 1.3.98.3): QQ658_RS04405 (WP_286026457.1, 403 aa)
  coproporphyrinogen III + 2 S-adenosyl-L-methionine = protoporphyrinogen IX + 2 5'-deoxyadenosine + 2 L-methionine + 2 CO2
- HemH, Protoheme ferro-lyase (ferrochelatase) (COG0276; EC 4.99.1.1): QQ658_RS08810 (WP_286024494.1, 372 aa)
- CysG2, Siroheme synthase (precorrin-2 oxidase/ferrochelatase domain) (COG1648; EC 1.3.1.76): QQ658_RS11895 (WP_286025051.1, 408 aa)
  precorrin-2 + NAD(+) = sirohydrochlorin + NADH + 2 H(+)
Not found in this genome: HemF (COG0408), FldA (COG0716), HemY (COG1232), HemJ (COG1981)
